A KEGG organism pathway
Organism: Vigna radiata (mung bean) (Eukaryotes > Plants > Eudicots > Pea family)
The steps and any description are KEGG's general ones. This genome's genes are matched to them by orthology.

Interactions and regulation (reference wiring, genes placed by orthology):
- Key: -> activation, -| inhibition, => induced expression, =| repressed expression, --- binding, -+- dissociation, ..> indirect effect, -/- lost interaction, ... state change.
- 106764897 [YKT6] -> the complex of 106755334 [VTI1] group (106755334 [VTI1], 106757293 [VTI1], 106759075 [VTI1], 106775388 [VTI1]) + 106762986 [SYP5]/106766298 [SYP5]
- 106761112 [SFT1]/106765310 [SFT1] -> the complex of 106764897 [YKT6] + 106772959 [GOSR1]/106774318 [GOSR1] + 106761013 [STX5]/106762689 [STX5]/106765226 [STX5]
- 106770785 [BET1]/106771094 [BET1] -> the complex of 106771669 [SEC22]/106774271 [SEC22] + 106775093 [GOSR2]/106777233 [GOSR2] + 106761013 [STX5]/106762689 [STX5]/106765226 [STX5]
- 106771669 [SEC22]/106774271 [SEC22] -> the complex of 106775756 [SEC20] + 106765689 [USE1] + 106764756 [STX18]

Genes:
- 106756946: syntaxin-121 [K08486]
- 106756947: syntaxin-121-like [K08486]
- 106760825: syntaxin-132 [K08486]
- 106763095: syntaxin-132 [K08486]
- 106765497: syntaxin-related protein KNOLLE [K08486]
- 106766763: syntaxin-125 isoform X1 [K08486]
- 106767757: putative syntaxin-131 isoform X1 [K08486]
- 106771297: syntaxin-121 [K08486]
- 106772583: syntaxin-121 [K08486]
- 106773579: syntaxin-132-like isoform X1 [K08486]
- 106774968: syntaxin-125-like [K08486]
- 106777504: syntaxin-112 [K08486]
- 106757075: syntaxin-43 [K08489]
- 106769833: syntaxin-43 [K08489]
- 106761013: syntaxin-32 [K08490]
- 106762689: syntaxin-32 isoform X1 [K08490]
- 106765226: syntaxin-31 [K08490]
- 106764756: syntaxin-81 [K08492]
- 106755334: vesicle transport v-SNARE 12 [K08493]
- 106757293: vesicle transport v-SNARE 11 isoform X2 [K08493]
- 106759075: vesicle transport v-SNARE 11 [K08493]
- 106775388: vesicle transport v-SNARE 13 isoform X1 [K08493]
- 106772959: Golgi SNAP receptor complex member 1-1 [K08495]
- 106774318: Golgi SNAP receptor complex member 1-2 isoform X2 [K08495]
- 106775093: membrin-11 [K08496]
- 106777233: membrin-11-like [K08496]
- 106775756: uncharacterized protein LOC106775756 [K08497]
- 106764043: syntaxin-61 isoform X1 [K08500]
- 106780081: syntaxin-61 isoform X1 [K08500]
- 106762986: syntaxin-51 isoform X2 [K08503]
- 106766298: syntaxin-51 [K08503]
- 106770785: bet1-like SNARE 1-1 isoform X2 [K08504]
- 106771094: bet1-like SNARE 1-2 isoform X1 [K08504]
- 106761112: bet1-like protein At4g14600 [K08505]
- 106765310: bet1-like protein At4g14600 [K08505]
- 106757277: syntaxin-71 isoform X2 [K08506]
- 106759458: syntaxin-71-like [K08506]
- 106780492: syntaxin-71 isoform X2 [K08506]
- 106765689: uncharacterized protein LOC106765689 isoform X1 [K08507]
- 106752421: vesicle-associated membrane protein 722 [K08515]
- 106752422: vesicle-associated membrane protein 722 [K08515]
- 106762584: vesicle-associated membrane protein 724 [K08515]
- 106763016: vesicle-associated membrane protein 711 [K08515]
- 106767718: vesicle-associated membrane protein 711 [K08515]
- 106768740: vesicle-associated membrane protein 722 [K08515]
- 106769570: vesicle-associated membrane protein 724 isoform X1 [K08515]
- 106772436: vesicle-associated membrane protein 727 [K08515]
- 106776025: vesicle-associated membrane protein 722-like [K08515]
- 106776460: vesicle-associated membrane protein 714 [K08515]
- 106764897: VAMP-like protein YKT61 [K08516]
- 106771669: 25.3 kDa vesicle transport protein isoform X4 [K08517]
- 106774271: 25.3 kDa vesicle transport protein isoform X1 [K08517]

The pathway described above: SNARE interactions in vesicular transport - Vigna radiata (mung bean)
KEGG pathway vra04130
Class: Genetic Information Processing > Folding, sorting and degradation
